MapMan bin: Protein modification > lipidation > glycophosphatidylinositol (GPI) anchor addition > GPI pre-assembly > mannosyltransferase-I complex > alpha-1,4-mannosyltransferase component PIG-M
Species: Medicago truncatula
Database: MapMan bin assignment (PLAZA 5.0)
Identifier: 18.3.4.1.3.1
Parent bin: Protein modification > lipidation > glycophosphatidylinositol (GPI) anchor addition > GPI pre-assembly > mannosyltransferase-I complex

Genes assigned to this bin (3):
- Medtr1g058230
- Medtr6g051670
- Medtr8g040610
